# Folate transport and metabolism - Chromohalobacter canadensis
KEGG pathway ccag04981
Organism: Chromohalobacter canadensis (Prokaryotes > Bacteria > other Gammaproteobacteria > Chromohalobacter)
Derived from the reference map by orthology, which does not show that the pathway is active here.
Only part of this genome's gene assignments is listed here.
Class: Organismal Systems > Digestive system

Genes:
SR908_03510: dihydrofolate reductase [K00287; EC 1.5.1.3]
SR908_07635: homocysteine S-methyltransferase family protein [K00544; EC 2.1.1.5]
metH (SR908_00330): methionine synthase [K00548; EC 2.1.1.13]
SR908_03515: thymidylate synthase [K00560; EC 2.1.1.45]
glyA (SR908_03710): serine hydroxymethyltransferase [K00600; EC 2.1.2.1]
SR908_08605: 5-formyltetrahydrofolate cyclo-ligase [K01934; EC 6.3.3.2]
